Epigenetic regulation by WDR5-containing histone modifying complexes

Organism: Drosophila melanogaster
Source: Reactome R-DME-9917777

Inferred computationally, by protein orthology, from the curated human pathway; names of forms and residue numbers follow that pathway's proteins.

Part of: Epigenetic regulation of gene expression
Child pathways:
- Formation of WDR5-containing histone-modifying complexes
- Epigenetic regulation of gene expression by MLL3 and MLL4 complexes

PMID: 22158900, 23470558, 17500065, 24081332, 19556245, 23508102, 34440566, 31128216, 19703992, 29385767, 24368734, 27257261, 25998713, 18840606

Genes (sub-pathways included) (59): Abl, BOD1, CG17002, Cdk5, Cdk8, Cfp1, CycC, Eip75B, HDAC3, Hcf, His2Av, His2B, His3, His3.3A, His3.3B, His4, Jasper, Lpt, MBD-R2, MED1, MED10, MED14, MED16, MED17, MED20, MED23, MED24, MED27, MED30, MED31, MED4, MED6, Mnn1, Rbbp5, Rbf, Rbf2, Rcd1, Rcd5, Set1, Sirt1, Smr, Tasp1, Wdr82, ash2, dgt1, ebi, jub, kto, mof, nej, nsl1, skd, srl, sxc, tai, trr, trx, usp, wds